Biotin biosynthesis in Nostoc edaphicum CCNP1411

Class: Cofactor biosynthesis. Proteins placed by automatic annotation (unreviewed entries).

Sub-pathway: biotin from 7,8-diaminononanoate
Step 1 of 2: dethiobiotin synthase (EC 6.3.3.3). Genes: bioD (HUN01_20120, A0A7D7QAE1)
  (7R,8S)-7,8-diammoniononanoate + CO2 + ATP = (4R,5S)-dethiobiotin + ADP + phosphate + 3 H(+) [RHEA:15805]
  (7R,8S)-8-amino-7-(carboxyamino)nonanoate + ATP = (4R,5S)-dethiobiotin + ADP + phosphate + H(+) [RHEA:63684]
Step 2 of 2: biotin synthase (EC 2.8.1.6). Genes: bioB (HUN01_19030, A0A7D7LFN8)
  (4R,5S)-dethiobiotin + (sulfur carrier)-SH + 2 reduced [2Fe-2S]-[ferredoxin] + 2 S-adenosyl-L-methionine = (sulfur carrier)-H + biotin + 2 5'-deoxyadenosine + 2 L-methionine + 2 oxidized [2Fe-2S]-[ferredoxin] [RHEA:22060]

Not placed at a step:
Member: 8-amino-7-oxononanoate synthase (EC 2.3.1.47). Genes: bioF (HUN01_11585, A0A7D7QRZ4)
  6-carboxyhexanoyl-[ACP] + L-alanine + H(+) = (8S)-8-amino-7-oxononanoate + holo-[ACP] + CO2 [RHEA:42288]
Member: 8-amino-7-oxononanoate carboxylating dehydrogenase (EC 2.6.1.121). Genes: bioU (HUN01_28990, A0A7D7LEA2)
  N(6)-[(2S,3R)-2-amino-8-carboxyoctan-3-yl]-L-lysyl-[protein] + CO2 + NAD(+) + H2O = (7R,8S)-8-amino-7-(carboxyamino)nonanoate + (S)-2-amino-6-oxohexanoyl-[protein] + NADH + 3 H(+) [RHEA:63676]
  (8S)-8-amino-7-oxononanoate + L-lysyl-[protein] + NADH + H(+) = N(6)-[(2S,3R)-2-amino-8-carboxyoctan-3-yl]-L-lysyl-[protein] + NAD(+) + H2O [RHEA:63672]
  (8S)-8-amino-7-oxononanoate + L-lysyl-[protein] + NADPH + H(+) = N(6)-[(2S,3R)-2-amino-8-carboxyoctan-3-yl]-L-lysyl-[protein] + NADP(+) + H2O [RHEA:63664]
  N(6)-[(2S,3R)-2-amino-8-carboxyoctan-3-yl]-L-lysyl-[protein] + CO2 + NADP(+) + H2O = (7R,8S)-8-amino-7-(carboxyamino)nonanoate + (S)-2-amino-6-oxohexanoyl-[protein] + NADPH + 3 H(+) [RHEA:63668]
  (8S)-8-amino-7-oxononanoate + L-lysyl-[protein] + CO2 = (7R,8S)-8-amino-7-(carboxyamino)nonanoate + (S)-2-amino-6-oxohexanoyl-[protein] + 2 H(+) [RHEA:63660]
